2-deoxy-D-ribose 1-phosphate degradation in Corynebacterium pseudogenitalium ATCC 33035

Class: Carbohydrate degradation. Proteins placed by automatic annotation (unreviewed entries).

Sub-pathway: D-glyceraldehyde 3-phosphate and acetaldehyde from 2-deoxy-alpha-D-ribose 1-phosphate
Step 2 of 2: deoxyribose-phosphate aldolase (EC 4.1.2.4). Genes: deoC (HMPREF0305_10018, E2S0G6)
  2-deoxy-D-ribose 5-phosphate = D-glyceraldehyde 3-phosphate + acetaldehyde [RHEA:12821]
